RNA processing > RNA decay > deadenylation-dependent mechanism > mRNA deadenylation > CCR4-NOT complex > CCR4 deadenylase component
Cyanidioschyzon merolae, MapMan bin assignment (Mercator4 X4, Ensembl Plants 39)

Identifier: 16.8.3.1.2.1
Parent bin: RNA processing > RNA decay > deadenylation-dependent mechanism > mRNA deadenylation > CCR4-NOT complex

Genes assigned to this bin (1):
- CYME_CMJ074C (probable carbon catabolite repressor Ccr4p)
